Bostr.13158s0196 targets
Boechera stricta, PlantRegMap

Method: promoter motif matches that lie in conserved elements or pass the FunTFBS conservation filter

Targets with a functional binding site (FunTFBS) (9):
Bostr.20129s0210, Bostr.26675s0006, Bostr.25993s0110, Bostr.15697s0157, Bostr.27895s0115, Bostr.13175s0091, Bostr.10273s0341, Bostr.26959s0148, Bostr.15697s0461

Targets with a motif in a conserved element (99):
Bostr.0556s0310, Bostr.0556s0402, Bostr.0556s0770, Bostr.0568s0460, Bostr.0697s0034, Bostr.10089s0019, Bostr.10273s0037, Bostr.10273s0160, Bostr.12659s0001, Bostr.13129s0209, Bostr.13158s0150, Bostr.13158s0312, Bostr.13671s0217, Bostr.13671s0303, Bostr.13671s0304, Bostr.13671s0326, Bostr.15654s0005, Bostr.15697s0086, Bostr.15697s0159, Bostr.15697s0168, Bostr.18351s0252, Bostr.18351s0272, Bostr.18351s0276, Bostr.18473s0193, Bostr.18473s0260,
Bostr.19424s0552, Bostr.19424s0697, Bostr.19424s0743, Bostr.19424s1053, Bostr.20129s0055, Bostr.20129s0226, Bostr.20129s0343, Bostr.2021s0049, Bostr.2021s0064, Bostr.22157s0178, Bostr.22252s0108, Bostr.23794s0229, Bostr.23794s0759, Bostr.24513s0005, Bostr.24513s0203, Bostr.24513s0217, Bostr.25219s0173, Bostr.25219s0202, Bostr.25219s0315, Bostr.25463s0120, Bostr.25463s0129, Bostr.25463s0136, Bostr.25542s0148, Bostr.25542s0149, Bostr.2570s0335,
Bostr.25993s0047, Bostr.25993s0233, Bostr.26527s0374, Bostr.26675s0064, Bostr.26675s0116, Bostr.26675s0225, Bostr.26833s0251, Bostr.26833s0304, Bostr.28625s0038, Bostr.28625s0196, Bostr.29223s0204, Bostr.2983s0112, Bostr.30275s0045, Bostr.30275s0091, Bostr.30275s0158, Bostr.30275s0159, Bostr.30275s0222, Bostr.30275s0337, Bostr.30275s0390, Bostr.30275s0404, Bostr.3148s0128, Bostr.3148s0264, Bostr.3279s0027, Bostr.3288s0158, Bostr.3288s0181,
Bostr.3288s0210, Bostr.4825s0008, Bostr.5325s0042, Bostr.5325s0065, Bostr.5325s0073, Bostr.6864s0040, Bostr.6864s0041, Bostr.7128s0160, Bostr.7128s0200, Bostr.7128s0260, Bostr.7128s0409, Bostr.7128s0642, Bostr.7128s0673, Bostr.7867s0008, Bostr.7867s0070, Bostr.7867s0155, Bostr.7867s1011, Bostr.7867s1049, Bostr.7867s1252, Bostr.7867s1408, Bostr.7867s1568, Bostr.8819s0056, Bostr.8819s0147, Bostr.9345s0047
